A KEGG organism pathway
Organism: Bifidobacterium aquikefiricola (Prokaryotes > Bacteria > Actinomycetota > Bifidobacterium)
Genes are placed on KEGG's reference pathway by orthology. The organism may not use every step.
Only part of this genome's gene assignments is listed here.

Reactions
- Enzyme N6-(dihydrolipoyl)lysine => Enzyme N6-(lipoyl)lysine. Enzyme N6-(dihydrolipoyl)lysine + NAD+ <=> Enzyme N6-(lipoyl)lysine + NADH + H+ (R07618, EC 1.8.1.4). Catalysed by dihydrolipoyl dehydrogenase: lpdA (QN215_06375).
- Propanoyl-CoA => (S)-Methylmalonyl-CoA. ATP + Propanoyl-CoA + HCO3- <=> ADP + Orthophosphate + (S)-Methylmalonyl-CoA (R01859, EC 6.4.1.3). Catalysed by propionyl-CoA carboxylase beta subunit: QN215_07910.
- Acetyl-CoA <=> Acetoacetyl-CoA. 2 Acetyl-CoA <=> CoA + Acetoacetyl-CoA (R00238, EC 2.3.1.9). Catalysed by acetyl-CoA C-acetyltransferase: QN215_08420.
- L-3-Aminoisobutanoate <=> (S)-Methylmalonate semialdehyde. L-3-Aminoisobutanoate + 2-Oxoglutarate <=> (S)-Methylmalonate semialdehyde + L-Glutamate (R04188, EC 2.6.1.22). Catalysed by 4-aminobutyrate aminotransferase / (S)-3-amino-2-methylpropionate transaminase / 5-aminovalerate transaminase: gabT (QN215_06930), gabT (QN215_08145).

This pathway is Valine, leucine and isoleucine degradation - Bifidobacterium aquikefiricola.
KEGG pathway baqk00280
Class: Metabolism > Amino acid metabolism
